Phospholipid metabolism in Pseudoalteromonas byunsanensis

Class: Lipid metabolism. Proteins placed by automatic annotation (unreviewed entries).

Member: acyl phosphate:glycerol-3-phosphate acyltransferase (EC 2.3.1.275). Genes: plsY (BIW53_10065, A0A1S1N8H8)
  an acyl phosphate + sn-glycerol 3-phosphate = a 1-acyl-sn-glycero-3-phosphate + phosphate [RHEA:34075]
Member: phosphate acyltransferase (EC 2.3.1.274). Genes: plsX (BIW53_05520, A0A1S1N6C5)
  a fatty acyl-[ACP] + phosphate = an acyl phosphate + holo-[ACP] [RHEA:42292]
